Organism: Lotus japonicus
Source: MapMan bin assignment (PLAZA 5.0)

Catalytic component SEC11 (3):
Lj3g0005084, Lj3g0006138, Lj3g0016324

Component SPCs1 (1):
Lj4g0026719

Component SPCs2 (2):
LjContig00357g0025168 LjContig00357g0022102

Component SPCs3 (7):
Lj4g0027211 Lj1g0023546 Lj1g0006830 Lj5g0001079 Lj4g0010694 Lj4g0000061 Lj4g0000854

MapMan bin: Protein modification > targeting peptide maturation > endomembrane system > SPC endoplasmic signal peptidase complex
Identifier: 18.11.1.1
Parent bin: Protein modification > targeting peptide maturation > endomembrane system
Child terms with annotated genes: Protein modification > targeting peptide maturation > endomembrane system > SPC endoplasmic signal peptidase complex > catalytic component SEC11 (3); Protein modification > targeting peptide maturation > endomembrane system > SPC endoplasmic signal peptidase complex > component SPCs1 (1); Protein modification > targeting peptide maturation > endomembrane system > SPC endoplasmic signal peptidase complex > component SPCs2 (2); Protein modification > targeting peptide maturation > endomembrane system > SPC endoplasmic signal peptidase complex > component SPCs3 (7)
